Protein biosynthesis > mRNA quality control > Exon Junction complex (EJC)
Anthoceros agrestis, MapMan bin assignment (PLAZA 5.0)

Identifier: 17.3.1
Parent bin: Protein biosynthesis > mRNA quality control
Child terms with annotated genes: Protein biosynthesis > mRNA quality control > Exon Junction complex (EJC) > core components (7); Protein biosynthesis > mRNA quality control > Exon Junction complex (EJC) > peripheral components (4)

Protein biosynthesis > mRNA quality control > Exon Junction complex (EJC) > core components (7):
AagrBONN_evm.TU.Sc2ySwM_117.2898, AagrBONN_evm.TU.Sc2ySwM_228.1016__1017, AagrBONN_evm.TU.Sc2ySwM_344.1745, AagrBONN_evm.TU.Sc2ySwM_344.2698, AagrBONN_evm.TU.Sc2ySwM_344.4847, AagrBONN_evm.TU.Sc2ySwM_344.5320, AagrBONN_evm.TU.Sc2ySwM_362.1414

Protein biosynthesis > mRNA quality control > Exon Junction complex (EJC) > peripheral components (4):
AagrBONN_evm.TU.Sc2ySwM_117.3439, AagrBONN_evm.TU.Sc2ySwM_344.2060, AagrBONN_evm.TU.Sc2ySwM_344.3376, AagrBONN_evm.TU.Sc2ySwM_368.3400
